Serine biosynthesis in Celeribacter indicus P73

Genome GCF_000819565.1 (Alphaproteobacteria); 4 of 4 orthologous groups present.

- SerA, Phosphoglycerate dehydrogenase (COG0111; EC 1.1.1.95): P73_RS00170 (WP_043867936.1, 530 aa), P73_RS06945 (WP_043871462.1, 347 aa), P73_RS11935 (WP_052453222.1, 331 aa), P73_RS14195 (WP_043870073.1, 333 aa), P73_RS14965 (WP_043870188.1, 344 aa), P73_RS15610 (WP_043870287.1, 317 aa), P73_RS18665 (WP_043870751.1, 311 aa)
- SerC, Phosphoserine aminotransferase (COG1932; EC 2.6.1.52): P73_RS00175 (WP_043867937.1, 380 aa)
- SerB, Phosphoserine phosphatase (COG0560; EC 3.1.3.3): P73_RS00180 (WP_043867938.1, 292 aa)
- GlyA, Glycine/serine hydroxymethyltransferase (COG0112; EC 2.1.2.1): P73_RS04445 (WP_043868638.1, 431 aa), P73_RS19940 (WP_052453440.1, 432 aa), P73_RS22290 (WP_043872129.1, 422 aa)
